Cationic antimicrobial peptide (CAMP) resistance - Croceibacterium atlanticum
KEGG pathway aay01503
Organism: Croceibacterium atlanticum (Prokaryotes > Bacteria > Alphaproteobacteria > Croceibacterium)
The steps and any description are KEGG's general ones. This genome's genes are matched to them by orthology.
Class: Human Diseases > Drug resistance: antimicrobial

[Interactions and regulation (reference wiring, genes placed by orthology)]
- srpA/ttgA_2/mdtA binds acrF/acrB.
- The complex of srpA/ttgA_2/mdtA + acrF/acrB binds bepC_2/bepC_1.

[Genes]
- amiA (WYH_00644): N-acetylmuramoyl-L-alanine amidase AmiA precursor [K01448; EC 3.5.1.28]
- degP1 (WYH_02800): putative periplasmic serine endoprotease DegP-like precursor [K04771; EC 3.4.21.107]
- WYH_00949: Serine protease [K04771; EC 3.4.21.107]
- WYH_00267: Peptidyl-prolyl cis-trans isomerase cyp18 [K03767; EC 5.2.1.8]
- srpA (WYH_02825): Solvent efflux pump periplasmic linker SrpA precursor [K03585]
- ttgA_2 (WYH_01830): Toluene efflux pump periplasmic linker protein TtgA precursor [K03585]
- mdtA (WYH_01828): Multidrug resistance protein MdtA precursor [K03585]
- acrF (WYH_02824): Multidrug export protein AcrF [K18138]
- acrB (WYH_01831): Multidrug efflux pump subunit AcrB [K18138]
- bepC_2 (WYH_02283): Outer membrane efflux protein BepC precursor [K12340]
- bepC_1 (WYH_01788): Outer membrane efflux protein BepC precursor [K12340]
